A KEGG organism pathway
Organism: Virgibacillus salarius (Prokaryotes > Bacteria > Bacilli > Virgibacillus)
The steps and any description are KEGG's general ones. This genome's genes are matched to them by orthology.
Only part of this genome's gene assignments is listed here.

Reactions:
  (R)-Mevalonate => (R)-5-Phosphomevalonate. ATP + (R)-Mevalonate <=> ADP + (R)-5-Phosphomevalonate (R02245, EC 2.7.1.36). Catalysed by mevalonate kinase: mvk (PD280_04725).
  Isopentenyl diphosphate <=> Dimethylallyl diphosphate (R01123, EC 5.3.3.2). Catalysed by isopentenyl-diphosphate Delta-isomerase: fni (PD280_02790).
  4-(Cytidine 5'-diphospho)-2-C-methyl-D-erythritol => 2-Phospho-4-(cytidine 5'-diphospho)-2-C-methyl-D-erythritol. 4-(Cytidine 5'-diphospho)-2-C-methyl-D-erythritol + ATP <=> 2-Phospho-4-(cytidine 5'-diphospho)-2-C-methyl-D-erythritol + ADP (R05634, EC 2.7.1.148). Catalysed by 4-diphosphocytidyl-2-C-methyl-D-erythritol kinase: ispE (PD280_05700).

The pathway described above: Terpenoid backbone biosynthesis - Virgibacillus salarius
KEGG pathway vss00900
Class: Metabolism > Metabolism of terpenoids and polyketides
